Organism: Linum usitatissimum
Source: PlantRegMap
Method: promoter scan with the factor's binding motif, no further support

Genes with the motif in their promoter (603):
Lus10027062.g, Lus10019612.g, Lus10004588.g, Lus10002614.g, Lus10019602.g, Lus10013237.g, Lus10016844.g, Lus10029726.g, Lus10041774.g, Lus10032508.g, Lus10001936.g, Lus10039284.g, Lus10021520.g, Lus10000870.g, Lus10029002.g, Lus10033636.g, Lus10010484.g, Lus10010602.g, Lus10005350.g, Lus10008472.g, Lus10024655.g, Lus10015969.g, Lus10000835.g, Lus10036296.g, Lus10036862.g,
Lus10019224.g, Lus10006547.g, Lus10033125.g, Lus10008935.g, Lus10005066.g, Lus10036744.g, Lus10017570.g, Lus10031818.g, Lus10012252.g, Lus10015327.g, Lus10001156.g, Lus10039376.g, Lus10043426.g, Lus10040526.g, Lus10012820.g, Lus10023345.g, Lus10011184.g, Lus10029755.g, Lus10021897.g, Lus10027314.g, Lus10008906.g, Lus10036067.g, Lus10010013.g, Lus10028886.g, Lus10018024.g,
Lus10014257.g, Lus10001425.g, Lus10032963.g, Lus10040898.g, Lus10006443.g, Lus10002202.g, Lus10016930.g, Lus10003443.g, Lus10001923.g, Lus10036814.g, Lus10030075.g, Lus10000409.g, Lus10033895.g, Lus10034005.g, Lus10021611.g, Lus10016071.g, Lus10039324.g, Lus10029036.g, Lus10022930.g, Lus10014076.g, Lus10022246.g, Lus10038253.g, Lus10028900.g, Lus10031191.g, Lus10042230.g,
Lus10042296.g, Lus10021130.g, Lus10010451.g, Lus10032798.g, Lus10027736.g, Lus10014108.g, Lus10020370.g, Lus10009492.g, Lus10016758.g, Lus10024095.g, Lus10018201.g, Lus10013927.g, Lus10021475.g, Lus10023989.g, Lus10023277.g, Lus10018794.g, Lus10032814.g, Lus10014175.g, Lus10023955.g, Lus10005596.g, Lus10003885.g, Lus10034765.g, Lus10014383.g, Lus10011255.g, Lus10034491.g,
Lus10037559.g, Lus10011398.g, Lus10042340.g, Lus10033666.g, Lus10000735.g, Lus10022872.g, Lus10016565.g, Lus10002100.g, Lus10002721.g, Lus10038801.g, Lus10002663.g, Lus10009606.g, Lus10040834.g, Lus10038972.g, Lus10007396.g, Lus10027530.g, Lus10038639.g, Lus10009726.g, Lus10008878.g, Lus10009304.g, Lus10033744.g, Lus10030853.g, Lus10024954.g, Lus10015726.g, Lus10013748.g,
Lus10000734.g, Lus10012819.g, Lus10017057.g, Lus10018996.g, Lus10027248.g, Lus10018210.g, Lus10001358.g, Lus10038164.g, Lus10001155.g, Lus10018237.g, Lus10041401.g, Lus10000155.g, Lus10007987.g, Lus10016991.g, Lus10040372.g, Lus10020505.g, Lus10009962.g, Lus10017676.g, Lus10002222.g, Lus10010346.g, Lus10037875.g, Lus10032129.g, Lus10037039.g, Lus10008009.g, Lus10007795.g,
Lus10029960.g, Lus10036719.g, Lus10013581.g, Lus10012134.g, Lus10016108.g, Lus10020883.g, Lus10031696.g, Lus10009395.g, Lus10032113.g, Lus10005618.g, Lus10025475.g, Lus10036670.g, Lus10013802.g, Lus10030667.g, Lus10023770.g, Lus10012527.g, Lus10027188.g, Lus10037840.g, Lus10018423.g, Lus10023569.g, Lus10014557.g, Lus10033966.g, Lus10037129.g, Lus10031745.g, Lus10015542.g,
Lus10012554.g, Lus10015507.g, Lus10029856.g, Lus10017204.g, Lus10022213.g, Lus10036590.g, Lus10029495.g, Lus10033303.g, Lus10028001.g, Lus10007038.g, Lus10032218.g, Lus10041259.g, Lus10003961.g, Lus10033493.g, Lus10042197.g, Lus10013572.g, Lus10007930.g, Lus10039224.g, Lus10002767.g, Lus10013344.g, Lus10005387.g, Lus10011838.g, Lus10015836.g, Lus10007666.g, Lus10010006.g,
Lus10005335.g, Lus10035363.g, Lus10029836.g, Lus10037622.g, Lus10037375.g, Lus10011962.g, Lus10008170.g, Lus10014047.g, Lus10032266.g, Lus10019145.g, Lus10010605.g, Lus10038491.g, Lus10004120.g, Lus10005039.g, Lus10013742.g, Lus10006863.g, Lus10005809.g, Lus10029141.g, Lus10029221.g, Lus10024370.g, Lus10042784.g, Lus10018280.g, Lus10010007.g, Lus10005026.g, Lus10034567.g,
Lus10022473.g, Lus10018078.g, Lus10001157.g, Lus10012018.g, Lus10015973.g, Lus10011967.g, Lus10004992.g, Lus10007481.g, Lus10023927.g, Lus10037128.g, Lus10023644.g, Lus10030189.g, Lus10006454.g, Lus10030336.g, Lus10006035.g, Lus10011980.g, Lus10012289.g, Lus10012494.g, Lus10035240.g, Lus10042878.g, Lus10004247.g, Lus10005406.g, Lus10031813.g, Lus10001924.g, Lus10036004.g,
Lus10026948.g, Lus10015648.g, Lus10004722.g, Lus10013318.g, Lus10026355.g, Lus10038921.g, Lus10035721.g, Lus10016025.g, Lus10043064.g, Lus10019851.g, Lus10034916.g, Lus10033127.g, Lus10012104.g, Lus10039840.g, Lus10033420.g, Lus10014187.g, Lus10034683.g, Lus10016273.g, Lus10018648.g, Lus10022765.g, Lus10040043.g, Lus10010441.g, Lus10041518.g, Lus10036822.g, Lus10018160.g,
Lus10031040.g, Lus10019942.g, Lus10024441.g, Lus10026634.g, Lus10035539.g, Lus10040169.g, Lus10025900.g, Lus10008618.g, Lus10035321.g, Lus10041817.g, Lus10038106.g, Lus10032556.g, Lus10013354.g, Lus10040454.g, Lus10004292.g, Lus10039301.g, Lus10023196.g, Lus10018919.g, Lus10030149.g, Lus10018116.g, Lus10017285.g, Lus10003447.g, Lus10007843.g, Lus10025380.g, Lus10026514.g,
Lus10009546.g, Lus10027042.g, Lus10038709.g, Lus10022279.g, Lus10005573.g, Lus10005472.g, Lus10015021.g, Lus10011313.g, Lus10017373.g, Lus10000357.g, Lus10041804.g, Lus10040100.g, Lus10016546.g, Lus10023229.g, Lus10034561.g, Lus10025312.g, Lus10038928.g, Lus10004713.g, Lus10019759.g, Lus10014143.g, Lus10024231.g, Lus10010084.g, Lus10017881.g, Lus10038956.g, Lus10025794.g,
Lus10014524.g, Lus10017218.g, Lus10008879.g, Lus10041879.g, Lus10008580.g, Lus10011631.g, Lus10014613.g, Lus10033770.g, Lus10031132.g, Lus10007748.g, Lus10039564.g, Lus10029376.g, Lus10019116.g, Lus10010796.g, Lus10003782.g, Lus10017415.g, Lus10012958.g, Lus10019714.g, Lus10005369.g, Lus10035913.g, Lus10027443.g, Lus10029549.g, Lus10040098.g, Lus10025033.g, Lus10032841.g,
Lus10003541.g, Lus10036578.g, Lus10038600.g, Lus10012198.g, Lus10006019.g, Lus10014744.g, Lus10029489.g, Lus10016644.g, Lus10012034.g, Lus10030632.g, Lus10035356.g, Lus10043035.g, Lus10040314.g, Lus10038512.g, Lus10014023.g, Lus10042733.g, Lus10027785.g, Lus10036638.g, Lus10034733.g, Lus10001420.g, Lus10003965.g, Lus10007670.g, Lus10029278.g, Lus10018971.g, Lus10017842.g,
Lus10003817.g, Lus10040691.g, Lus10008619.g, Lus10004254.g, Lus10016194.g, Lus10020529.g, Lus10006340.g, Lus10007084.g, Lus10018165.g, Lus10042868.g, Lus10014728.g, Lus10037318.g, Lus10001002.g, Lus10011246.g, Lus10023230.g, Lus10002722.g, Lus10017179.g, Lus10009547.g, Lus10008378.g, Lus10016873.g, Lus10036836.g, Lus10011619.g, Lus10003269.g, Lus10001848.g, Lus10023636.g,
Lus10000443.g, Lus10005009.g, Lus10018432.g, Lus10029630.g, Lus10037193.g, Lus10033911.g, Lus10032837.g, Lus10015594.g, Lus10033016.g, Lus10007884.g, Lus10034864.g, Lus10016412.g, Lus10037209.g, Lus10036503.g, Lus10018668.g, Lus10016227.g, Lus10022606.g, Lus10010217.g, Lus10032435.g, Lus10022255.g, Lus10033267.g, Lus10034476.g, Lus10006758.g, Lus10012770.g, Lus10041566.g,
Lus10041472.g, Lus10041938.g, Lus10036761.g, Lus10034171.g, Lus10008443.g, Lus10019603.g, Lus10005470.g, Lus10005552.g, Lus10015414.g, Lus10029752.g, Lus10041620.g, Lus10042760.g, Lus10038898.g, Lus10026083.g, Lus10022988.g, Lus10037127.g, Lus10002009.g, Lus10021933.g, Lus10002686.g, Lus10030464.g, Lus10001517.g, Lus10005021.g, Lus10036394.g, Lus10018793.g, Lus10014057.g,
Lus10001057.g, Lus10027839.g, Lus10029304.g, Lus10027403.g, Lus10004091.g, Lus10007522.g, Lus10024421.g, Lus10042303.g, Lus10021932.g, Lus10033250.g, Lus10038336.g, Lus10005574.g, Lus10021883.g, Lus10025187.g, Lus10017974.g, Lus10024900.g, Lus10024504.g, Lus10024658.g, Lus10021239.g, Lus10016140.g, Lus10020281.g, Lus10016362.g, Lus10010514.g, Lus10018475.g, Lus10031247.g,
Lus10031414.g, Lus10034952.g, Lus10017775.g, Lus10041166.g, Lus10043104.g, Lus10009587.g, Lus10024605.g, Lus10010940.g, Lus10015069.g, Lus10036525.g, Lus10015357.g, Lus10019641.g, Lus10033468.g, Lus10017677.g, Lus10024427.g, Lus10038774.g, Lus10039021.g, Lus10007622.g, Lus10039698.g, Lus10020702.g, Lus10028982.g, Lus10007981.g, Lus10024690.g, Lus10036372.g, Lus10035289.g,
Lus10030116.g, Lus10010076.g, Lus10004985.g, Lus10022217.g, Lus10015766.g, Lus10008915.g, Lus10015210.g, Lus10032934.g, Lus10016913.g, Lus10025189.g, Lus10013218.g, Lus10030757.g, Lus10020134.g, Lus10012483.g, Lus10014369.g, Lus10028354.g, Lus10029862.g, Lus10042305.g, Lus10040515.g, Lus10037752.g, Lus10028002.g, Lus10025251.g, Lus10039599.g, Lus10023436.g, Lus10015044.g,
Lus10028600.g, Lus10014727.g, Lus10013029.g, Lus10033720.g, Lus10015650.g, Lus10009332.g, Lus10004594.g, Lus10043107.g, Lus10037839.g, Lus10004350.g, Lus10043019.g, Lus10030912.g, Lus10000618.g, Lus10012058.g, Lus10040180.g, Lus10003493.g, Lus10037738.g, Lus10016139.g, Lus10042041.g, Lus10023603.g, Lus10034434.g, Lus10040040.g, Lus10025958.g, Lus10021896.g, Lus10041098.g,
Lus10018023.g, Lus10037907.g, Lus10017112.g, Lus10010015.g, Lus10020685.g, Lus10031017.g, Lus10019935.g, Lus10042651.g, Lus10021515.g, Lus10013971.g, Lus10020416.g, Lus10025847.g, Lus10029037.g, Lus10015020.g, Lus10018108.g, Lus10019894.g, Lus10013992.g, Lus10021109.g, Lus10036592.g, Lus10031013.g, Lus10017660.g, Lus10008205.g, Lus10015396.g, Lus10005752.g, Lus10013807.g,
Lus10026462.g, Lus10026957.g, Lus10037913.g, Lus10036471.g, Lus10039894.g, Lus10016939.g, Lus10042793.g, Lus10034806.g, Lus10018349.g, Lus10027239.g, Lus10038876.g, Lus10040552.g, Lus10037183.g, Lus10023866.g, Lus10017397.g, Lus10030446.g, Lus10034054.g, Lus10006166.g, Lus10022958.g, Lus10022398.g, Lus10036801.g, Lus10014537.g, Lus10027809.g, Lus10041004.g, Lus10029771.g,
Lus10043076.g, Lus10015855.g, Lus10015116.g

Regulon: Lus10039284.g targets
